Purine metabolism - Salinicola sp. JS01
KEGG pathway sajs00230
Organism: Salinicola sp. JS01 (Prokaryotes > Bacteria > other Gammaproteobacteria > Salinicola)
Derived from the reference map by orthology, which does not show that the pathway is active here.
Class: Metabolism > Nucleotide metabolism

[De novo purine biosynthesis, PRPP + glutamine => IMP (module M00048, complete in this genome)]
(1) 5-Phospho-alpha-D-ribose 1-diphosphate + L-Glutamine => 5-Phosphoribosylamine. 5-Phosphoribosylamine + Diphosphate + L-Glutamate <=> L-Glutamine + 5-Phospho-alpha-D-ribose 1-diphosphate + H2O (R01072, EC 2.4.2.14). Catalysed by amidophosphoribosyltransferase: purF (QO259_10750).
(2) 5-Phosphoribosylamine => 5'-Phosphoribosylglycinamide. ATP + 5-Phosphoribosylamine + Glycine <=> ADP + Orthophosphate + 5'-Phosphoribosylglycinamide (R04144, EC 6.3.4.13). Catalysed by phosphoribosylamine---glycine ligase: purD (QO259_02725).
(3) 5'-Phosphoribosylglycinamide => 5'-Phosphoribosyl-N-formylglycinamide. 10-Formyltetrahydrofolate + 5'-Phosphoribosylglycinamide <=> Tetrahydrofolate + 5'-Phosphoribosyl-N-formylglycinamide (R04325, EC 2.1.2.2). Catalysed by phosphoribosylglycinamide formyltransferase 1: purN (QO259_07130).
(4) 5'-Phosphoribosyl-N-formylglycinamide => 2-(Formamido)-N1-(5'-phosphoribosyl)acetamidine. ATP + 5'-Phosphoribosyl-N-formylglycinamide + L-Glutamine + H2O <=> ADP + Orthophosphate + 2-(Formamido)-N1-(5'-phosphoribosyl)acetamidine + L-Glutamate (R04463, EC 6.3.5.3). Catalysed by phosphoribosylformylglycinamidine synthase: purL (QO259_01770).
(5) 2-(Formamido)-N1-(5'-phosphoribosyl)acetamidine => Aminoimidazole ribotide. ATP + 2-(Formamido)-N1-(5'-phosphoribosyl)acetamidine <=> ADP + Orthophosphate + Aminoimidazole ribotide (R04208, EC 6.3.3.1). Catalysed by phosphoribosylformylglycinamidine cyclo-ligase: purM (QO259_07135).
(6) Aminoimidazole ribotide => 5-Carboxyamino-1-(5-phospho-D-ribosyl)imidazole. ATP + Aminoimidazole ribotide + HCO3- <=> ADP + Orthophosphate + 5-Carboxyamino-1-(5-phospho-D-ribosyl)imidazole (R07404, EC 6.3.4.18). Catalysed by 5-(carboxyamino)imidazole ribonucleotide synthase: QO259_12735.
(7) 5-Carboxyamino-1-(5-phospho-D-ribosyl)imidazole <=> 1-(5-Phospho-D-ribosyl)-5-amino-4-imidazolecarboxylate (R07405, EC 5.4.99.18). Catalysed by 5-(carboxyamino)imidazole ribonucleotide mutase: purE (QO259_12730).
(8) 1-(5-Phospho-D-ribosyl)-5-amino-4-imidazolecarboxylate <=> 1-(5'-Phosphoribosyl)-5-amino-4-(N-succinocarboxamide)-imidazole. ATP + 1-(5-Phospho-D-ribosyl)-5-amino-4-imidazolecarboxylate + L-Aspartate <=> ADP + Orthophosphate + 1-(5'-Phosphoribosyl)-5-amino-4-(N-succinocarboxamide)-imidazole (R04591, EC 6.3.2.6). Catalysed by phosphoribosylaminoimidazole-succinocarboxamide synthase: QO259_15525.
(9) 1-(5'-Phosphoribosyl)-5-amino-4-(N-succinocarboxamide)-imidazole <=> 1-(5'-Phosphoribosyl)-5-amino-4-imidazolecarboxamide. 1-(5'-Phosphoribosyl)-5-amino-4-(N-succinocarboxamide)-imidazole <=> Fumarate + 1-(5'-Phosphoribosyl)-5-amino-4-imidazolecarboxamide (R04559, EC 4.3.2.2). Catalysed by adenylosuccinate lyase: purB (QO259_11460).
(10) 1-(5'-Phosphoribosyl)-5-amino-4-imidazolecarboxamide => 1-(5'-Phosphoribosyl)-5-formamido-4-imidazolecarboxamide. 10-Formyltetrahydrofolate + 1-(5'-Phosphoribosyl)-5-amino-4-imidazolecarboxamide <=> Tetrahydrofolate + 1-(5'-Phosphoribosyl)-5-formamido-4-imidazolecarboxamide (R04560, EC 2.1.2.3). Catalysed by phosphoribosylaminoimidazolecarboxamide formyltransferase / IMP cyclohydrolase: purH (QO259_05780).
(11) 1-(5'-Phosphoribosyl)-5-formamido-4-imidazolecarboxamide <=> IMP. IMP + H2O <=> 1-(5'-Phosphoribosyl)-5-formamido-4-imidazolecarboxamide (R01127, EC 3.5.4.10). Catalysed by phosphoribosylaminoimidazolecarboxamide formyltransferase / IMP cyclohydrolase: purH.

[Adenine ribonucleotide degradation, AMP => Urate (module M00958, complete in this genome)]
(1) AMP => IMP. Reaction R00181. No gene is listed for this step.
(2) IMP => Inosine. IMP + H2O <=> Inosine + Orthophosphate (R01126, EC 3.1.3.5). Catalysed by 5'-nucleotidase: QO259_16600; 5'/3'-nucleotidase: surE (QO259_03655).
(3) From the substrate of step 1: AMP => Adenosine. AMP + H2O <=> Adenosine + Orthophosphate (R00183, EC 3.1.3.5). Catalysed by 5'-nucleotidase: QO259_16600; 5'/3'-nucleotidase: surE.
(4) Adenosine => Inosine. Adenosine + H2O <=> Inosine + Ammonia (R01560, EC 3.5.4.4). Catalysed by purine-nucleoside/S-methyl-5'-thioadenosine phosphorylase / adenosine deaminase: pgeF (QO259_00505).
(5) Inosine <=> Hypoxanthine. Inosine + Orthophosphate <=> Hypoxanthine + alpha-D-Ribose 1-phosphate (R01863, EC 2.4.2.1). Catalysed by purine-nucleoside phosphorylase: deoD (QO259_03410); purine-nucleoside/S-methyl-5'-thioadenosine phosphorylase / adenosine deaminase: pgeF.
(6) Hypoxanthine => Xanthine. Hypoxanthine + NAD+ + H2O <=> Xanthine + NADH + H+ (R01768, EC 1.17.1.4). Catalysed by xanthine dehydrogenase YagR molybdenum-binding subunit: QO259_01430, QO259_01510; xanthine dehydrogenase YagS FAD-binding subunit: QO259_01425, QO259_01505; xanthine dehydrogenase small subunit: xdhA (QO259_07870); xanthine dehydrogenase large subunit: xdhB (QO259_07865); xanthine dehydrogenase YagT iron-sulfur-binding subunit: QO259_01420.
(7) Xanthine => Urate. Xanthine + NAD+ + H2O <=> Urate + NADH + H+ (R02103, EC 1.17.1.4). Catalysed by xanthine dehydrogenase YagR molybdenum-binding subunit: QO259_01430, QO259_01510; xanthine dehydrogenase YagS FAD-binding subunit: QO259_01425, QO259_01505; xanthine dehydrogenase small subunit: xdhA; xanthine dehydrogenase large subunit: xdhB; xanthine dehydrogenase YagT iron-sulfur-binding subunit: QO259_01420.

[Guanine ribonucleotide biosynthesis, IMP => GDP,GTP (module M00050, complete in this genome)]
(1) IMP => Xanthosine 5'-phosphate. IMP + NAD+ + H2O <=> Xanthosine 5'-phosphate + NADH + H+ (R01130, EC 1.1.1.205). Catalysed by IMP dehydrogenase: guaB (QO259_13845).
(2) Xanthosine 5'-phosphate => GMP. ATP + Xanthosine 5'-phosphate + Ammonia <=> AMP + Diphosphate + GMP (R01230, EC 6.3.5.2). Catalysed by GMP synthase (glutamine-hydrolysing): guaA (QO259_13840). Alternatively: ATP + Xanthosine 5'-phosphate + L-Glutamine + H2O <=> AMP + Diphosphate + GMP + L-Glutamate (R01231, EC 6.3.5.2). Catalysed by GMP synthase (glutamine-hydrolysing): guaA.
(3) GMP <=> GDP. ATP + GMP <=> ADP + GDP (R00332, EC 2.7.4.8). Catalysed by guanylate kinase: gmk (QO259_18145).
(4) GDP <=> GTP. ATP + GDP <=> ADP + GTP (R00330, EC 2.7.4.6). Catalysed by nucleoside-diphosphate kinase: ndk (QO259_12450).

[Adenine ribonucleotide biosynthesis, IMP => ADP,ATP (module M00049, complete in this genome)]
(1) IMP => N6-(1,2-Dicarboxyethyl)-AMP. GTP + IMP + L-Aspartate <=> GDP + Orthophosphate + N6-(1,2-Dicarboxyethyl)-AMP (R01135, EC 6.3.4.4). Catalysed by adenylosuccinate synthase: QO259_11760.
(2) N6-(1,2-Dicarboxyethyl)-AMP => AMP. N6-(1,2-Dicarboxyethyl)-AMP <=> Fumarate + AMP (R01083, EC 4.3.2.2). Catalysed by adenylosuccinate lyase: purB.
(3) AMP <=> ADP. ATP + AMP <=> 2 ADP (R00127, EC 2.7.4.3). Catalysed by adenylate kinase: adk (QO259_12190).
(4) ADP <=> ATP. ATP + NDP <=> ADP + Nucleoside triphosphate (R00331, EC 2.7.4.6). Catalysed by nucleoside-diphosphate kinase: ndk.

[Deoxyribonucleotide biosynthesis, ADP/GDP/CDP/UDP => dATP/dGTP/dCTP/dUTP (module M00053, complete in this genome)]
(1) ADP => dADP. dADP + Thioredoxin disulfide + H2O <=> Thioredoxin + ADP (R02017, EC 1.17.4.1). Catalysed by ribonucleoside-diphosphate reductase alpha chain: nrdE (QO259_16550); ribonucleoside-diphosphate reductase beta chain: nrdF (QO259_16545).
(2) dADP <=> dATP. ATP + dADP <=> ADP + dATP (R01137, EC 2.7.4.6). Catalysed by nucleoside-diphosphate kinase: ndk.
(3) New starting compound: GDP => dGDP. dGDP + Thioredoxin disulfide + H2O <=> GDP + Thioredoxin (R02019, EC 1.17.4.1). Catalysed by ribonucleoside-diphosphate reductase alpha chain: nrdE; ribonucleoside-diphosphate reductase beta chain: nrdF.
(4) dGDP <=> dGTP. ATP + dGDP <=> ADP + dGTP (R01857, EC 2.7.4.6). Catalysed by nucleoside-diphosphate kinase: ndk.
(5) New starting compound: CDP => dCDP. dCDP + Thioredoxin disulfide + H2O <=> Thioredoxin + CDP (R02024, EC 1.17.4.1). Catalysed by ribonucleoside-diphosphate reductase alpha chain: nrdE; ribonucleoside-diphosphate reductase beta chain: nrdF.
(6) dCDP => dCTP. ATP + dCDP <=> ADP + dCTP (R02326, EC 2.7.4.6). Catalysed by nucleoside-diphosphate kinase: ndk.
(7) New starting compound: UDP => dUDP. dUDP + Thioredoxin disulfide + H2O <=> Thioredoxin + UDP (R02018, EC 1.17.4.1). Catalysed by ribonucleoside-diphosphate reductase alpha chain: nrdE; ribonucleoside-diphosphate reductase beta chain: nrdF.
(8) dUDP => dUTP. ATP + dUDP <=> ADP + dUTP (R02331, EC 2.7.4.6). Catalysed by nucleoside-diphosphate kinase: ndk.

[Guanine ribonucleotide degradation, GMP => Urate (module M00959, complete in this genome)]
(1) GMP => Guanosine. GMP + H2O <=> Guanosine + Orthophosphate (R01227, EC 3.1.3.5). Catalysed by 5'-nucleotidase: QO259_16600; 5'/3'-nucleotidase: surE.
(2) Guanosine <=> Guanine. Guanosine + Orthophosphate <=> Guanine + alpha-D-Ribose 1-phosphate (R02147, EC 2.4.2.1). Catalysed by purine-nucleoside phosphorylase: deoD; purine-nucleoside/S-methyl-5'-thioadenosine phosphorylase / adenosine deaminase: pgeF.
(3) Guanine => Xanthine. Guanine + H2O <=> Xanthine + Ammonia (R01676, EC 3.5.4.3). Catalysed by guanine deaminase: guaD (QO259_07855).
(4) Xanthine => Urate. Reaction R02103 (QO259_01430, QO259_01510, QO259_01425, QO259_01505, xdhA, xdhB, QO259_01420), as in step 7 of module M00958.

[Purine degradation, xanthine => urea (module M00546, partly present)]
(1) Xanthine => Urate. Reaction R02103 (QO259_01430, QO259_01510, QO259_01425, QO259_01505, xdhA, xdhB, QO259_01420), as in step 7 of module M00958.
(2) Urate => 5-Hydroxyisourate. Urate + NADH + H+ + Oxygen <=> 5-Hydroxyisourate + NAD+ + H2O (R09514, EC 1.14.13.113). Catalysed by FAD-dependent urate hydroxylase: hpxO (QO259_02480).
(3) 5-Hydroxyisourate => 5-Hydroxy-2-oxo-4-ureido-2,5-dihydro-1H-imidazole-5-carboxylate. 5-Hydroxyisourate + H2O <=> 5-Hydroxy-2-oxo-4-ureido-2,5-dihydro-1H-imidazole-5-carboxylate (R06601, EC 3.5.2.17). Catalysed by 5-hydroxyisourate hydrolase: uraH (QO259_11295), uraH (QO259_19300).
(4) 5-Hydroxy-2-oxo-4-ureido-2,5-dihydro-1H-imidazole-5-carboxylate => (S)-Allantoin. 5-Hydroxy-2-oxo-4-ureido-2,5-dihydro-1H-imidazole-5-carboxylate <=> (S)-Allantoin + CO2 (R06604, EC 4.1.1.97). Catalysed by 2-oxo-4-hydroxy-4-carboxy-5-ureidoimidazoline decarboxylase: uraD (QO259_19295).
(5) (S)-Allantoin <=> Allantoate. (S)-Allantoin + H2O <=> Allantoate (R02425, EC 3.5.2.5). Catalysed by allantoinase: puuE (QO259_19325).
(6) Allantoate <=> Urea. Reaction R02422. No gene is listed for this step.

[Further reactions]
  D-Ribose 5-phosphate => 5-Phospho-alpha-D-ribose 1-diphosphate. ATP + D-Ribose 5-phosphate <=> AMP + 5-Phospho-alpha-D-ribose 1-diphosphate (R01049, EC 2.7.6.1). Catalysed by ribose-phosphate pyrophosphokinase: QO259_09660.
  1-(5'-Phosphoribosyl)-5-amino-4-imidazolecarboxamide <=> 5-Amino-4-imidazolecarboxyamide. 1-(5'-Phosphoribosyl)-5-amino-4-imidazolecarboxamide + Diphosphate <=> 5-Amino-4-imidazolecarboxyamide + 5-Phospho-alpha-D-ribose 1-diphosphate (R04378, EC 2.4.2.7). Catalysed by adenine phosphoribosyltransferase: QO259_09455.
  AMP => Adenine. AMP + H2O <=> Adenine + D-Ribose 5-phosphate (R00182, EC 3.2.2.4). Catalysed by pyrimidine/purine-5'-nucleotide nucleosidase: ppnN (QO259_08115).
  Adenine => Hypoxanthine. Adenine + H2O <=> Hypoxanthine + Ammonia (R01244, EC 3.5.4.2). Catalysed by adenine deaminase: QO259_03465.
  Hypoxanthine => IMP. IMP + Diphosphate <=> Hypoxanthine + 5-Phospho-alpha-D-ribose 1-diphosphate (R01132, EC 2.4.2.8). Catalysed by hypoxanthine phosphoribosyltransferase: QO259_09375.
  Adenine <=> Deoxyadenosine. Deoxyadenosine + Orthophosphate <=> Adenine + 2-Deoxy-D-ribose 1-phosphate (R02557, EC 2.4.2.1). Catalysed by purine-nucleoside phosphorylase: deoD.
  dAMP <=> dADP. ATP + dAMP <=> ADP + dADP (R01547, EC 2.7.4.3). Catalysed by adenylate kinase: adk.
  dAMP <=> Deoxyadenosine. dAMP + H2O <=> Deoxyadenosine + Orthophosphate (R02088, EC 3.1.3.5, 3.1.3.89). Catalysed by 5'-nucleotidase: QO259_16600; 5'/3'-nucleotidase: surE; 5'-nucleotidase: QO259_00695.
  Deoxyinosine <=> Hypoxanthine. Deoxyinosine + Orthophosphate <=> Hypoxanthine + 2-Deoxy-D-ribose 1-phosphate (R02748, EC 2.4.2.1). Catalysed by purine-nucleoside phosphorylase: deoD.
  AMP <=> Adenine. AMP + Diphosphate <=> Adenine + 5-Phospho-alpha-D-ribose 1-diphosphate (R00190, EC 2.4.2.7). Catalysed by adenine phosphoribosyltransferase: QO259_09455.
  Adenosine <=> Adenine. Adenosine + Orthophosphate <=> Adenine + alpha-D-Ribose 1-phosphate (R01561, EC 2.4.2.1). Catalysed by purine-nucleoside phosphorylase: deoD; purine-nucleoside/S-methyl-5'-thioadenosine phosphorylase / adenosine deaminase: pgeF.
  Xanthine => Xanthosine 5'-phosphate. Xanthosine 5'-phosphate + Diphosphate <=> Xanthine + 5-Phospho-alpha-D-ribose 1-diphosphate (R02142, EC 2.4.2.22, 2.4.2.8). Catalysed by hypoxanthine phosphoribosyltransferase: QO259_09375; xanthine phosphoribosyltransferase: gpt (QO259_09450).
  Xanthosine 5'-phosphate => Xanthosine. Xanthosine 5'-phosphate + H2O <=> Xanthosine + Orthophosphate (R02719, EC 3.1.3.5). Catalysed by 5'-nucleotidase: QO259_16600; 5'/3'-nucleotidase: surE.
  Xanthosine <=> Xanthine. Xanthosine + Orthophosphate <=> Xanthine + alpha-D-Ribose 1-phosphate (R02297, EC 2.4.2.1). Catalysed by purine-nucleoside phosphorylase: deoD.
  (S)-Allantoin <=> (R)(-)-Allantoin (R03925, EC 5.1.99.3). Catalysed by allantoin racemase: QO259_19320.
  (S)-Ureidoglycine => (S)-Ureidoglycolate. (S)-Ureidoglycine + H2O <=> (S)-Ureidoglycolate + Ammonia (R05554, EC 3.5.3.26). Catalysed by (S)-ureidoglycine aminohydrolase: QO259_19360.
  (S)-Ureidoglycolate <=> Urea + Glyoxylate. (S)-Ureidoglycolate <=> Glyoxylate + Urea (R00776, EC 4.3.2.3). Catalysed by ureidoglycolate lyase: QO259_19405.
  Urea => HCO3- + Ammonia. Urea + 2 H2O <=> HCO3- + 2 Ammonia (R13420, EC 3.5.1.5). Catalysed by urease subunit alpha: ureC (QO259_05410); urease subunit beta: QO259_05405; urease subunit gamma: QO259_05400.
  P1,P4-Bis(5'-adenosyl)tetraphosphate => ADP. P1,P4-Bis(5'-adenosyl)tetraphosphate + H2O <=> 2 ADP (R00125, EC 3.6.1.41). Catalysed by bis(5'-nucleosyl)-tetraphosphatase (symmetrical): QO259_02785.
  ATP => AMP. ATP + H2O <=> AMP + Diphosphate (R00087, EC 3.6.1.9). Catalysed by nucleoside triphosphate diphosphatase: mazG (QO259_07705).
  3',5'-Cyclic AMP => AMP. 3',5'-Cyclic AMP + H2O <=> AMP (R00191, EC 3.1.4.53). Catalysed by 3',5'-cyclic-AMP phosphodiesterase: QO259_11980, QO259_16855.
  Guanine => GMP. GMP + Diphosphate <=> Guanine + 5-Phospho-alpha-D-ribose 1-diphosphate (R01229, EC 2.4.2.22, 2.4.2.8). Catalysed by hypoxanthine phosphoribosyltransferase: QO259_09375; xanthine phosphoribosyltransferase: gpt.
  dGTP => dGMP. dGTP + H2O <=> dGMP + Diphosphate (R01855, EC 3.6.1.-). Catalysed by XTP/dITP diphosphohydrolase: rdgB (QO259_18880).
  dGMP <=> Deoxyguanosine. dGMP + H2O <=> Deoxyguanosine + Orthophosphate (R01968, EC 3.1.3.5, 3.1.3.89). Catalysed by 5'-nucleotidase: QO259_16600; 5'/3'-nucleotidase: surE; 5'-nucleotidase: QO259_00695.
  dGMP <=> dGDP. ATP + dGMP <=> ADP + dGDP (R02090, EC 2.7.4.8). Catalysed by guanylate kinase: gmk.
  N6-Succino-2-amino-2'-deoxyadenylate => dZMP. N6-Succino-2-amino-2'-deoxyadenylate <=> dZMP + Fumarate (R12851, EC 4.3.2.2). Catalysed by adenylosuccinate lyase: purB.
  dZMP => dZDP. dZMP + ATP <=> dZDP + ADP (R12852, EC 2.7.4.8). Catalysed by guanylate kinase: gmk.
  dZDP => dZTP. dZDP + ATP <=> dZTP + ADP (R12853, EC 2.7.4.6). Catalysed by nucleoside-diphosphate kinase: ndk.
  Deoxyguanosine <=> Guanine. Deoxyguanosine + Orthophosphate <=> Guanine + 2-Deoxy-D-ribose 1-phosphate (R01969, EC 2.4.2.1). Catalysed by purine-nucleoside phosphorylase: deoD.
  dGTP => Deoxyguanosine. dGTP + H2O <=> Deoxyguanosine + Triphosphate (R01856, EC 3.1.5.1). Catalysed by dGTPase: QO259_15785.
  GTP => GMP. GTP + H2O <=> GMP + Diphosphate (R00426, EC 3.6.1.9). Catalysed by nucleoside triphosphate diphosphatase: mazG.
  GTP => Guanosine 3'-diphosphate 5'-triphosphate. ATP + GTP <=> AMP + Guanosine 3'-diphosphate 5'-triphosphate (R00429, EC 2.7.6.5). Catalysed by GTP pyrophosphokinase: relA (QO259_07700); GTP diphosphokinase / guanosine-3',5'-bis(diphosphate) 3'-diphosphatase: QO259_18155.
  Guanosine 3'-diphosphate 5'-triphosphate <=> Guanosine 3',5'-bis(diphosphate). Guanosine 3'-diphosphate 5'-triphosphate + H2O <=> Guanosine 3',5'-bis(diphosphate) + Orthophosphate (R03409, EC 3.6.1.11, 3.6.1.40). Catalysed by exopolyphosphatase / guanosine-5'-triphosphate,3'-diphosphate pyrophosphatase: QO259_14395.
  Guanosine 3',5'-bis(diphosphate) <=> GDP. Guanosine 3',5'-bis(diphosphate) + H2O <=> GDP + Diphosphate (R00336, EC 3.1.7.2). Catalysed by GTP diphosphokinase / guanosine-3',5'-bis(diphosphate) 3'-diphosphatase: QO259_18155.
  IDP <=> ITP. ATP + IDP <=> ADP + ITP (R00722, EC 2.7.4.6). Catalysed by nucleoside-diphosphate kinase: ndk.
  ITP => IMP. ITP + H2O <=> IMP + Diphosphate (R00720, EC 3.6.1.66). Catalysed by XTP/dITP diphosphohydrolase: rdgB; nucleoside triphosphate diphosphatase: mazG.
  ADP-ribose => D-Ribose 5-phosphate. ADP-ribose + H2O <=> AMP + D-Ribose 5-phosphate (R01054, EC 3.6.1.13, 3.6.1.-). Catalysed by ADP-ribose diphosphatase: QO259_11990; ADP compounds hydrolase: nudE (QO259_04025).
  alpha-D-Ribose 1-phosphate <=> D-Ribose 5-phosphate (R01057, EC 5.4.2.2, 5.4.2.7). Catalysed by phosphoglucomutase: pgm (QO259_16375); phosphopentomutase: QO259_03415; phosphomannomutase / phosphoglucomutase: QO259_14725.
  XTP => Xanthosine 5'-phosphate. XTP + H2O <=> Xanthosine 5'-phosphate + Diphosphate (R02720, EC 3.6.1.66). Catalysed by XTP/dITP diphosphohydrolase: rdgB.
  dIDP <=> dITP. ATP + dIDP <=> ADP + dITP (R03530, EC 2.7.4.6). Catalysed by nucleoside-diphosphate kinase: ndk.
  dITP => 2'-Deoxyinosine 5'-phosphate. dITP + H2O <=> 2'-Deoxyinosine 5'-phosphate + Diphosphate (R03531, EC 3.6.1.66). Catalysed by XTP/dITP diphosphohydrolase: rdgB.
  3'-AMP => Adenosine. 3'-AMP + H2O <=> Adenosine + Orthophosphate (R01562, EC 3.1.3.6). Catalysed by 5'/3'-nucleotidase: surE.
  Guanosine 3'-phosphate => Guanosine. Guanosine 3'-phosphate + H2O <=> Guanosine + Orthophosphate (R02148, EC 3.1.3.6). Catalysed by 5'/3'-nucleotidase: surE.
  Sulfate => Adenylyl sulfate. ATP + Sulfate <=> Diphosphate + Adenylyl sulfate (R00529, EC 2.7.7.4). Catalysed by sulfate adenylyltransferase subunit 1: cysN (QO259_07970), cysN (QO259_11970); sulfate adenylyltransferase subunit 2: cysD (QO259_07965), cysD (QO259_11975).
  Adenylyl sulfate => 3'-Phosphoadenylyl sulfate. ATP + Adenylyl sulfate <=> ADP + 3'-Phosphoadenylyl sulfate (R00509, EC 2.7.1.25). Catalysed by adenylylsulfate kinase: cysC (QO259_08010).

[Modules complete in this genome]
  De novo purine biosynthesis, PRPP + glutamine => IMP (M00048)
  Adenine ribonucleotide biosynthesis, IMP => ADP,ATP (M00049)
  Guanine ribonucleotide biosynthesis, IMP => GDP,GTP (M00050)
  Deoxyribonucleotide biosynthesis, ADP/GDP/CDP/UDP => dATP/dGTP/dCTP/dUTP (M00053)
  PRPP biosynthesis, ribose-5P => PRPP (M00005)
  Guanine ribonucleotide degradation, GMP => Urate (M00959)
  Adenine ribonucleotide degradation, AMP => Urate (M00958)
